L-arginine degradation IV (arginine decarboxylase/agmatine deiminase pathway) in Pylaiella littoralis
Subsystem of phaeogem Pylaiella littoralis, a genome-scale metabolic model of Pylaiella littoralis. It holds 3 reactions and 33 genes.

reaction | equation | compartment | EC | gene rule | PMID
ARGDECARBOX-RXN: L-Arginine carboxy-lyase | L-arginine + H+ → agmatine + CO2 | cytosol | - | P_littoralis_Contig261_69_1 | -
AGMATINE-DEIMINASE-RXN: Agmatine iminohydrolase | H2O + agmatine → ammonium + N-carbamoylputrescine | cytosol | - | P_littoralis_Contig713_1_1 and P_littoralis_Contig309_5_1 | -
N-CARBAMOYLPUTRESCINE-AMIDASE-RXN: N-Carbamoylputrescine amidohydrolase | 2 H+ + N-carbamoylputrescine + H2O → putrescine + CO2 + ammonium | cytosol | - | (predicted_Ecto_sp6_S_contig89_17907_1_vs_P-littoralis_Contig487) or (predicted_S_latissima_F_contig789_15767_1_vs_P-littoralis_Contig487) or (predicted_M_clavaeformis_F_contig3725_11786_1_vs_P-littoralis_Contig487) or (predicted_D_dudresnayi_contig7353_25183_1_vs_P-littoralis_Contig487) or (predicted_D_dichotoma_M_contig87_19448_1_vs_P-littoralis_Contig487) or (predicted_S_polyschides_M_contig20041_6521_1_vs_P-littoralis_Contig487) or (predicted_S_promiscuus_M_contig23_6667_1_vs_P-littoralis_Contig487) or (predicted_Ecto_sp5_F_contig6199_13259_1_vs_P-littoralis_Contig487) or (predicted_L_elsbetiae_contig1434_3207_1_vs_P-littoralis_Contig487) or (predicted_S_firma_M_contig3444_10937_1_vs_P-littoralis_Contig487) or (predicted_Ecto_sp3_F_contig15809_3999_1_vs_P-littoralis_Contig487) or (predicted_P_lacustris_contig369_9544_1_vs_P-littoralis_Contig487) or (predicted_EsuBft1539_4_vs_P-littoralis_Contig487) or (predicted_C_linearis_contig11_1406_1_vs_P-littoralis_Contig487) or (predicted_E_siliculosus_1a_M_contig90_17114_1_vs_P-littoralis_Contig487) or (predicted_Ecto_sp13_S_contig22996_7865_1_vs_P-littoralis_Contig487) or (predicted_S_fusiforme_g2405_t1_vs_P-littoralis_Contig487) or (predicted_H_canaliculatus_M_contigs1423_1_2_vs_P-littoralis_Contig487) or (predicted_E_fasciculatus_M_contig423_12931_1_vs_P-littoralis_Contig487) or (predicted_Ecto_sp6_S_contig21_6443_1_vs_P-littoralis_Contig487) or (predicted_D_herbacea_M_contig59_13083_1_vs_P-littoralis_Contig487) or (predicted_F_serratus_M_contig105_517_1_vs_P-littoralis_Contig487) or (predicted_Ecto_sp2_M_contig4518_10682_1_vs_P-littoralis_Contig487) or (predicted_F_mitchelliae_contig4087_10394_1_vs_P-littoralis_Contig487) or (predicted_P_fluviatile_contig11_1217_1_vs_P-littoralis_Contig487) or (predicted_Ecto_sp9_F_contig1378_2707_1_vs_P-littoralis_Contig487) or (predicted_E_crouaniorum_2c_M_contig6_15474_1_vs_P-littoralis_Contig487) or (predicted_Ec_16_003010_1_vs_P-littoralis_Contig487) or (predicted_S_dermatodea_contig19532_4798_1_vs_P-littoralis_Contig487) or (predicted_A_nodosum_M_contig758_17_1_vs_P-littoralis_Contig487) | -